Triacylglycerol degradation in Chrysemys picta bellii

Class: Glycerolipid metabolism. Proteins placed by automatic annotation (unreviewed entries).

Member: triacylglycerol lipase (EC 3.1.1.3); hormone-sensitive lipase (EC 3.1.1.79). Genes: LIPE (A0A8C3FRJ0)
  a triacylglycerol + H2O = a diacylglycerol + a fatty acid + H(+) [RHEA:12044]
  1-(9Z-octadecenoyl)-glycerol + H2O = glycerol + (9Z)-octadecenoate + H(+) [RHEA:38487]
  1,2,3-tri-(9Z-octadecenoyl)-glycerol + H2O = di-(9Z)-octadecenoylglycerol + (9Z)-octadecenoate + H(+) [RHEA:38575]
  2-(9Z-octadecenoyl)-glycerol + H2O = glycerol + (9Z)-octadecenoate + H(+) [RHEA:38491]
  1,2-di-(9Z-octadecenoyl)-glycerol + (9Z)-octadecenoate + H(+) = 1,2,3-tri-(9Z-octadecenoyl)-glycerol + H2O [RHEA:38379]
  2-(5Z,8Z,11Z,14Z-eicosatetraenoyl)-glycerol + H2O = glycerol + (5Z,8Z,11Z,14Z)-eicosatetraenoate + H(+) [RHEA:26132]
  1,2-di-(9Z-octadecenoyl)-glycerol + H2O = (9Z-octadecenoyl)-glycerol + (9Z)-octadecenoate + H(+) [RHEA:38455]
  1,3-di-(9Z-octadecenoyl)-glycerol + H2O = 1-(9Z-octadecenoyl)-glycerol + (9Z)-octadecenoate + H(+) [RHEA:39939]
  2,3-di-(9Z)-octadecenoyl-sn-glycerol + H2O = 2-(9Z-octadecenoyl)-glycerol + (9Z)-octadecenoate + H(+) [RHEA:38383]
  1,2-di-(9Z-octadecenoyl)-glycerol + H2O = 2-(9Z-octadecenoyl)-glycerol + (9Z)-octadecenoate + H(+) [RHEA:38659]
  cholesteryl (9Z-octadecenoate) + H2O = cholesterol + (9Z)-octadecenoate + H(+) [RHEA:33875]
  1,2-di-(9Z-octadecenoyl)-sn-glycerol + H2O = (9Z-octadecenoyl)-glycerol + (9Z)-octadecenoate + H(+) [RHEA:39935]
  1-O-hexadecyl-2-acetyl-sn-glycerol + H2O = 1-O-hexadecyl-sn-glycerol + acetate + H(+) [RHEA:38563]
  a monoacylglycerol + H2O = glycerol + a fatty acid + H(+) [RHEA:15245]
  a diacylglycerol + H2O = a monoacylglycerol + a fatty acid + H(+) [RHEA:32731]
  all-trans-retinyl hexadecanoate + H2O = all-trans-retinol + hexadecanoate + H(+) [RHEA:13933]
